EMBL GEMs Buchnera aphidicola str Sg Schizaphis graminum: Nucleotide Salvage Pathway
Organism: Buchnera aphidicola str Sg Schizaphis graminum
59 reactions and 19 genes.
The model file names no subsystems; reactions are grouped by the subsystem or pathway that their identifiers have in BiGG, VMH, KEGG or MetaCyc, so a group may be only a fragment of its pathway.

- 2',3'-Cyclic UMP + H2O -> 3'-UMP + H+ in the periplasm. 2',3'-cyclic-nucleotide phosphodiesterase (UMP) (periplasm) (EC 3.1.4.16), no gene assigned.
- 2',3'-Cyclic CMP + H2O -> 3'-cmp + H+ in the periplasm. 2',3'-cyclic-nucleotide phosphodiesterase (CMP) (periplasm) (EC 3.1.4.16), no gene assigned.
- 2',3'-Cyclic AMP + H2O -> 3'-AMP + H+ in the periplasm. 2',3'-cyclic-nucleotide phosphodiesterase (AMP) (periplasm) (EC 3.1.4.16), no gene assigned.
- 2',3'-Cyclic GMP + H2O -> 3'-GMP + H+ in the periplasm. 2',3'-cyclic-nucleotide phosphodiesterase (GMP) (periplasm) (EC 3.1.4.16), no gene assigned.
- Adenosine + H+ + H2O -> Inosine + Ammonium in the cytosol. Adenosine deaminase (EC 3.5.4.4), no gene assigned.
- Inosine + Phosphate <-> Hypoxanthine + Alpha-D-Ribose 1-phosphate in the cytosol. Purine-nucleoside phosphorylase (Inosine) (EC 2.4.2.15), encoded by WP_011054030.1.
- Hypoxanthine + 5-Phospho-alpha-D-ribose 1-diphosphate -> IMP + Diphosphate in the cytosol. Hypoxanthine phosphoribosyltransferase (Hypoxanthine) (EC 2.4.2.8), encoded by WP_011053721.1 or WP_011053768.1.
- Deoxyinosine + Phosphate <-> 2-Deoxy-D-ribose 1-phosphate + Hypoxanthine in the cytosol. Purine-nucleoside phosphorylase (Deoxyinosine) (EC 2.4.2.4), encoded by WP_011054030.1.
- Deoxyuridine + Phosphate <-> 2-Deoxy-D-ribose 1-phosphate + Uracil in the cytosol. Deoxyuridine phosphorylase (EC 2.4.2.4), encoded by WP_011054030.1.
- Deoxyadenosine + Phosphate <-> 2-Deoxy-D-ribose 1-phosphate + Adenine in the cytosol. Purine-nucleoside phosphorylase (Deoxyadenosine) (EC 2.4.2.1), encoded by WP_011054030.1.
- Deoxyguanosine + Phosphate <-> 2-Deoxy-D-ribose 1-phosphate + Guanine in the cytosol. Purine-nucleoside phosphorylase (Deoxyguanosine) (EC 2.4.2.4), encoded by WP_011054030.1.
- Phosphate + Thymidine <-> 2-Deoxy-D-ribose 1-phosphate + Thymine in the cytosol. Thymidine phosphorylase (EC 2.4.2.4), no gene assigned.
- Guanine + 5-Phospho-alpha-D-ribose 1-diphosphate -> GMP + Diphosphate in the cytosol. Guanine phosphoribosyltransferase (EC 2.4.2.8), encoded by WP_011053721.1 or WP_011053768.1.
- ATP + GMP <-> ADP + GDP in the cytosol. Guanylate kinase (GMP:ATP) (EC 2.7.4.8), encoded by WP_011053931.1.
- Guanosine + Phosphate <-> Guanine + Alpha-D-Ribose 1-phosphate in the cytosol. Purine-nucleoside phosphorylase (Guanosine) (EC 2.4.2.15), encoded by WP_011054030.1.
- Adenosine + Phosphate <-> Adenine + Alpha-D-Ribose 1-phosphate in the cytosol. Purine-nucleoside phosphorylase (Adenosine) (EC 2.4.2.1), encoded by WP_011054030.1.
- Phosphate + Xanthosine <-> Alpha-D-Ribose 1-phosphate + Xanthine in the cytosol. Purine-nucleoside phosphorylase (Xanthosine) (EC 2.4.2.1), encoded by WP_011054030.1.
- 5-Phospho-alpha-D-ribose 1-diphosphate + Xanthine -> Diphosphate + Xanthosine 5'-phosphate in the cytosol. Xanthine phosphoribosyltransferase (EC 2.4.2.8), encoded by WP_011053768.1.
- AMP + ATP <-> 2 ADP in the cytosol. Adenylate kinase (EC 2.7.4.3), encoded by WP_011053979.1.
- AMP + GTP <-> ADP + GDP in the cytosol. Adentylate kinase (GTP) (EC 2.7.4.4), encoded by WP_011053979.1.
- AMP + ITP <-> ADP + IDP in the cytosol. Adentylate kinase (ITP), encoded by WP_011053979.1.
- Adenosine + ATP -> ADP + AMP + H+ in the cytosol. Adenosine kinase (EC 2.7.1.74), encoded by WP_011053979.1.
- 2 ATP + H+ -> P1,P4-Bis(5'-adenosyl) tetraphosphate + Diphosphate in the cytosol. Ap4A synthetase (EC 2.7.7), encoded by WP_011053933.1.
- P1,P4-Bis(5'-adenosyl) tetraphosphate + H2O -> 2 ADP + 2 H+ in the cytosol. Ap4A hydrolase (EC 3.6.1.41), encoded by WP_011053670.1.
- Cytosine + H+ + H2O -> Ammonium + Uracil in the cytosol. Cytosine deaminase (EC 3.5.4.1), encoded by WP_011053772.1.
- ATP + DAMP <-> ADP + DADP in the cytosol. Deoxyadenylate kinase (EC 2.7.4.3), encoded by WP_011053595.1 or WP_011053979.1.
- ATP + DADP <-> ADP + DATP in the cytosol. Nucleoside-diphosphate kinase (ATP:dADP) (EC 2.7.4.6), encoded by WP_011053979.1.
- ATP + Deoxyuridine -> ADP + DUMP + H+ in the cytosol. Deoxyuridine kinase (ATP:Deoxyuridine) (EC 2.7.1.21), no gene assigned.
- DUMP + 5,10-Methylenetetrahydrofolate -> 7,8-Dihydrofolate + DTMP in the cytosol. Thymidylate synthase (EC 2.1.1.45), encoded by WP_011053935.1.
- ATP + DTMP <-> ADP + DTDP in the cytosol. DTMP kinase (EC 2.7.4.9), encoded by WP_044006053.1.
- ATP + DTDP <-> ADP + DTTP in the cytosol. Nucleoside-diphosphate kinase (ATP:dTDP) (EC 2.7.4.6), encoded by WP_011053979.1.
- ATP + DUMP <-> ADP + DUDP in the cytosol. Uridylate kinase (dUMP) (EC 2.7.4.9), encoded by WP_011053753.1.
- ATP + DUDP <-> ADP + DUTP in the cytosol. Nucleoside-diphosphate kinase (ATP:dUDP) (EC 2.7.4.6), encoded by WP_011053979.1.
- DUTP + H2O -> DUMP + H+ + Diphosphate in the cytosol. DUTP diphosphatase (EC 3.6.1.23), encoded by WP_011054046.1.
- ATP + GDP <-> ADP + GTP in the cytosol. Nucleoside-diphosphate kinase (ATP:GDP) (EC 2.7.4.6), encoded by WP_011053979.1.
- ATP + UDP <-> ADP + UTP in the cytosol. Nucleoside-diphosphate kinase (ATP:UDP) (EC 2.7.4.6), encoded by WP_011053979.1.
- UTP + Flavodoxin (reduced) - obsolete -> DUTP + H2O + Flavodoxin (oxidized) - obsolete in the cytosol. Ribonucleoside-triphosphate reductase (UTP) (flavodoxin), no gene assigned.
- ATP + CDP <-> ADP + CTP in the cytosol. Nucleoside-diphosphate kinase (ATP:CDP) (EC 2.7.4.6), encoded by WP_011053979.1.
- ATP + H+ + Nicotinate D-ribonucleotide <-> Deamino-NAD+ + Diphosphate in the cytosol. Nicotinate-nucleotide adenylyltransferase (EC 2.7.7.18), encoded by WP_011053941.1.
- H2O + Xanthosine 5'-phosphate -> Phosphate + Xanthosine in the periplasm. 5'-nucleotidase (XMP) (EC 3.1.3.5), no gene assigned.
- DIMP + H2O -> Deoxyinosine + Phosphate in the periplasm. 5'-nucleotidase (dIMP) (periplasm), no gene assigned.
- CMP + H2O -> Cytidine + Phosphate in the periplasm. 5'-nucleotidase (CMP) (EC 3.1.3.91), no gene assigned.
- DTMP + H2O -> Phosphate + Thymidine in the periplasm. 5'-nucleotidase (dTMP) (EC 3.1.3.89), no gene assigned.
- DAMP + H2O -> Deoxyadenosine + Phosphate in the cytosol. 5'-nucleotidase (dAMP) (EC 3.1.3.89), no gene assigned.
- Deoxyadenosine + H+ + H2O -> Deoxyinosine + Ammonium in the cytosol. Deoxyadenosine deaminase (EC 3.5.4.4), no gene assigned.
- DGMP + H2O -> Deoxyguanosine + Phosphate in the periplasm. 5'-nucleotidase (dGMP) (EC 3.1.3.89), no gene assigned.
- GMP + H2O -> Guanosine + Phosphate in the periplasm. 5'-nucleotidase (GMP) (EC 3.1.3.5), no gene assigned.
- GTP + H2O -> GDP + H+ + Phosphate in the periplasm. Nucleoside-triphosphatase (GTP) (periplasm) (EC 3.6.5.6), no gene assigned.
- GTP + H2O -> GMP + H+ + Diphosphate in the cytosol. Nucleoside triphosphate pyrophosphorylase (gtp) (EC 3.6.1.8), encoded by WP_011053727.1.
- ADP + Reduced thioredoxin -> DADP + H2O + Oxidized thioredoxin in the cytosol. Ribonucleoside-diphosphate reductase (ADP) (EC 1.17.4.1), encoded by WP_011054073.1 or (WP_011053705.1 and WP_011053706.1) or (WP_011053705.1 and WP_011053706.1 and WP_011054073.1).
- GDP + Reduced thioredoxin -> DGDP + H2O + Oxidized thioredoxin in the cytosol. Ribonucleoside-diphosphate reductase (GDP) (EC 1.17.4.1), encoded by WP_011054073.1 or (WP_011053705.1 and WP_011053706.1) or (WP_011053705.1 and WP_011053706.1 and WP_011054073.1).
- ATP + DGMP <-> ADP + DGDP in the cytosol. Deoxyguanylate kinase (dGMP:ATP) (EC 2.7.4.8), encoded by WP_011053931.1.
- ATP + DGDP <-> ADP + DGTP in the cytosol. Nucleoside-diphosphate kinase (ATP:dGDP) (EC 2.7.4.6), encoded by WP_011053979.1.
- DGTP + H2O -> DGMP + H+ + Diphosphate in the cytosol. Nucleoside triphosphate pyrophosphorylase (dgtp) (EC 3.6.1.19), encoded by WP_011053727.1.
- CDP + Reduced thioredoxin -> DCDP + H2O + Oxidized thioredoxin in the cytosol. Ribonucleoside-diphosphate reductase (CDP) (EC 1.17.4.1), encoded by WP_011054073.1 or (WP_011053705.1 and WP_011053706.1) or (WP_011053705.1 and WP_011053706.1 and WP_011054073.1).
- ATP + DCDP <-> ADP + DCTP in the cytosol. Nucleoside-diphosphate kinase (ATP:dCDP) (EC 2.7.4.6), encoded by WP_011053979.1.
- DCTP + H+ + H2O -> DUTP + Ammonium in the cytosol. DCTP deaminase (EC 3.5.4.13), encoded by WP_011053637.1.
- Reduced thioredoxin + UDP -> DUDP + H2O + Oxidized thioredoxin in the cytosol. Ribonucleoside-diphosphate reductase (UDP) (EC 1.17.4.1), encoded by WP_011054073.1 or (WP_011053705.1 and WP_011053706.1) or (WP_011053705.1 and WP_011053706.1 and WP_011054073.1).
- ATP + UMP <-> ADP + UDP in the cytosol. UMP kinase (EC 2.7.4.4), encoded by WP_011053753.1.